EMBL GEMs Pontibacter ummariensis NKM1: Nucleotide Metabolism
Organism: Pontibacter ummariensis NKM1
3 reactions and 3 genes.
The model file names no subsystems; reactions are grouped by the subsystem or pathway that their identifiers have in BiGG, VMH, KEGG or MetaCyc, so a group may be only a fragment of its pathway.

- AMP + Inorganic triphosphate ⇌ ADP + Diphosphate in the cytosol. Adenylate kinase (Inorganic triphosphate) (EC 2.7.4.3), encoded by WP_089319544.1.
- ATP + Ammonium + UTP → ADP + CTP + 2 H+ + Phosphate in the cytosol. CTP synthase  NH3 (EC 6.3.4.2), encoded by WP_089319153.1.
- H+ + H2O + 5-Methylcytosine ⇌ Ammonium + Thymine in the cytosol. 5-Methylcytosine aminohydrolase (EC 3.5.4.1), encoded by WP_089320205.1.